Coenzyme A biosynthesis in Cellulomonas fimi

Class: Cofactor biosynthesis. Proteins placed by automatic annotation (unreviewed entries).

Sub-pathway: CoA from (R)-pantothenate
Step 1 of 5: pantothenate kinase (EC 2.7.1.33). Genes: coaA (HIR71_01515, A0A7Y0QGI1)
  (R)-pantothenate + ATP = (R)-4'-phosphopantothenate + ADP + H(+) [RHEA:16373]
Step 3 of 5: phosphopantothenoylcysteine decarboxylase (EC 4.1.1.36); phosphopantothenate--cysteine ligase (CTP) (EC 6.3.2.5). Genes: coaBC (HIR71_08130, A0A7Y0LYC1)
  N-[(R)-4-phosphopantothenoyl]-L-cysteine + H(+) = (R)-4'-phosphopantetheine + CO2 [RHEA:16793]
  (R)-4'-phosphopantothenate + L-cysteine + CTP = N-[(R)-4-phosphopantothenoyl]-L-cysteine + CMP + diphosphate + H(+) [RHEA:19397]
Step 4 of 5: pantetheine-phosphate adenylyltransferase (EC 2.7.7.3). Genes: coaD (HIR71_13295, A0A7Y0M175)
  (R)-4'-phosphopantetheine + ATP + H(+) = 3'-dephospho-CoA + diphosphate [RHEA:19801]
Step 5 of 5: dephospho-CoA kinase (EC 2.7.1.24). Genes: coaE (HIR71_11880, A0A7Y0M0Q1)
  3'-dephospho-CoA + ATP = ADP + CoA + H(+) [RHEA:18245]
